Photosynthesis > photophosphorylation > photosystem I > assembly and maintenance
Anthoceros agrestis, MapMan bin assignment (PLAZA 5.0)

Identifier: 1.1.4.3
Parent bin: Photosynthesis > photophosphorylation > photosystem I
Child terms with annotated genes: Photosynthesis > photophosphorylation > photosystem I > assembly and maintenance > assembly factor (HCF101) (1); Photosynthesis > photophosphorylation > photosystem I > assembly and maintenance > assembly factor (PYG7) (1); Photosynthesis > photophosphorylation > photosystem I > assembly and maintenance > assembly factor (Y3IP1) (1); Photosynthesis > photophosphorylation > photosystem I > assembly and maintenance > assembly factor (PSA2) (1); Photosynthesis > photophosphorylation > photosystem I > assembly and maintenance > assembly factor (PSA3) (1)

Photosynthesis > photophosphorylation > photosystem I > assembly and maintenance > assembly factor (HCF101) (1):
AagrBONN_evm.TU.Sc2ySwM_228.454

Photosynthesis > photophosphorylation > photosystem I > assembly and maintenance > assembly factor (PYG7) (1):
- AagrBONN_evm.TU.Sc2ySwM_362.2277

Photosynthesis > photophosphorylation > photosystem I > assembly and maintenance > assembly factor (Y3IP1) (1):
AagrBONN_evm.TU.Sc2ySwM_368.1584

Photosynthesis > photophosphorylation > photosystem I > assembly and maintenance > assembly factor (PSA2) (1):
- AagrBONN_evm.TU.Sc2ySwM_228.4531

Photosynthesis > photophosphorylation > photosystem I > assembly and maintenance > assembly factor (PSA3) (1):
- AagrBONN_evm.TU.Sc2ySwM_344.2636
